Organism: Arabidopsis lyrata
Source: AlyrataCyc enzyme list, placed on PMN pathways by enzyme name (computationally predicted pathway/genome database)

Reactions in order:
1. an sn-glycerol 3-phosphate + H2O => an alcohol + sn-glycerol 3-phosphate + H+ (EC 3.1.4.46)
   enzyme: glycerophosphoryl diester phosphodiesterase, encoded by AL7G36160, AL7G52530, AL6G18380, AL7G48470, AL7G26150, AL3G10050, AL3G34340, AL126U10010, AL2G25270, AL2G25280, AL2G34090, AL2G25190, AL2G29540, AL4G42380, AL2G31000, AL8G34150, AL8G34270, AL8G31010, AL8G17090
2. an electron-transfer quinone + sn-glycerol 3-phosphate [in] => an electron-transfer quinol + glycerone phosphate [in] (EC 1.1.5.3; location: inner membrane (sensu Gram-negative Bacteria))
   no enzyme is linked to this step in the database

Genes (19): AL7G36160, AL7G52530, AL6G18380, AL7G48470, AL7G26150, AL3G10050, AL3G34340, AL126U10010, AL2G25270, AL2G25280, AL2G34090, AL2G25190, AL2G29540, AL4G42380, AL2G31000, AL8G34150, AL8G34270, AL8G31010, AL8G17090

Pathway name: glycerophosphodiester degradation

Identifier: PWY-6952
Pathway class: Glycerol Degradation
Linked pathways: glycerone phosphate -> glycolysis I (from glucose 6-phosphate)
Evidence in the reference record: experimental

Summary (from the reference record of this pathway):
Escherichia coli K12 possesses two systems the salvage of glycerophosphoryl diesters, the Glp system and the Ugp system.

In the Glp system, the glpQ gene encodes a periplasmic glycerophosphoryl diester phosphodiesterase (periplasmic GDP) which hydrolyzes deacylated phospholipids to an alcohol and sn-glycerol 3-phosphate. The latter is then transported into the cell by the GlpT transporter. Periplasmic GDP is specific for the glycerophospho- moiety of the substrate, while the alcohol can be any one of several alcohols. This provides the cell with the capability of channeling a wide variety of glycerophosphodiesters into the glpQT-encoded dissimilatory system.

In the Ugp system the diesters are hydrolyzed during transport at the cytoplasmic side of the inner membrane to sn-glycerol 3-phosphate and an alcohol by a cytoplasmic GDP, an enzyme encoded by the ugpQ gene. The Ugp system is induced when the cells are starved for inorganic phospate, which is generates phosphate by the system [PMID 1851953].

In Escherichia coli sn-glycerol 3-phosphate can be further metabolized to glycerone phosphate by either of two membrane-bound enzymes, depending on the growth conditions. The presumed role of this process is the salvage of glycerol and glycerol phosphates generated by the breakdown of phospholipids and triacylglycerol. Under aerobic conditions, a homodimeric aerobic glycerol-3-P dehydrogenase (encoded by the glpD gene) is produced, which can accept either oxygen or nitrate as the electron acceptor [PMID 340460]. Under anaerobic conditions, a different glycerol-3-P dehydrogenase is preferentially expressed. This tri-heteromeric protein complex, which is encoded by the glpACB operon, channels the electrons from sn-glycerol 3-phosphate to either fumarate or nitrate [PMID 3286606].
